Organism: Listeria aquatica FSL S10-1188. Proteins placed by automatic annotation (unreviewed entries).

Sub-pathway: L-histidine from 5-phospho-alpha-D-ribose 1-diphosphate
Step 7 of 9: histidinol-phosphate transaminase (EC 2.6.1.9). Genes: hisC (MAQA_05493, W7B2I4)
  L-histidinol phosphate + 2-oxoglutarate = 3-(imidazol-4-yl)-2-oxopropyl phosphate + L-glutamate [RHEA:23744]

Pathway: L-histidine biosynthesis (amino-acid biosynthesis) in Listeria aquatica FSL S10-1188.
